Pathway: Vitamin B6 metabolism - Anoxybacterium hadale
KEGG pathway ahad00750
Organism: Anoxybacterium hadale (Prokaryotes > Bacteria > Clostridia > Anoxybacterium)
Derived from the reference map by orthology, which does not show that the pathway is active here.
Only part of this genome's gene assignments is listed here.
Class: Metabolism > Metabolism of cofactors and vitamins

Reactions
- 2-Oxo-3-hydroxy-4-phosphobutanoate <=> O-Phospho-4-hydroxy-L-threonine. O-Phospho-4-hydroxy-L-threonine + 2-Oxoglutarate <=> 2-Oxo-3-hydroxy-4-phosphobutanoate + L-Glutamate (R05085, EC 2.6.1.52). Catalysed by phosphoserine aminotransferase: serC (FRZ06_12070).
